Biotin biosynthesis in Olleya Bg11-27

Genome GCF_002831645.1 (Bacteroidota); 4 of 8 orthologous groups present.

- UbiE, Ubiquinone/menaquinone biosynthesis C-methylase UbiE/MenG (COG2226): CW732_RS00170 (WP_101015256.1, 257 aa), CW732_RS05605 (WP_101016674.1, 322 aa), CW732_RS06125 (WP_232735167.1, 243 aa), CW732_RS16310 (WP_101019547.1, 260 aa)
- CypX, Cytochrome P450 (COG2124; EC 1.14.14.46): CW732_RS00785 (WP_101015367.1, 442 aa)
- BioF, 7-keto-8-aminopelargonate synthetase (COG0156; EC 2.3.1.47): CW732_RS02330 (WP_101015651.1, 397 aa), CW732_RS13880 (WP_101018798.1, 419 aa)
- BirA2, Biotin-protein ligase (COG0340; EC 6.3.4.15): CW732_RS18990 (WP_101020643.1, 241 aa)
Not found in this genome: BioW (COG1424), BioA (COG0161), BioD (COG0132), BioB (COG0502)
